Organism: Setaria viridis
Source: MapMan bin assignment (PLAZA 5.0)

Ribonuclease H2 complex (4):
- LOC117848879 (uncharacterized LOC117848879)
- LOC117862781 (uncharacterized LOC117862781)
- LOC117865514 (ribonuclease H2 subunit A)
- Sevir.7G336800

Flap structure-specific endonuclease (2):
LOC117838358, LOC117848760

Ligase (1):
LOC117839461

Auxiliary factor (1):
- LOC117865965 (DNA replication ATP-dependent helicase/nuclease JHS1)

MapMan bin: Cell cycle organisation > DNA replication > maturation
Identifier: 13.2.4
Parent bin: Cell cycle organisation > DNA replication
Child terms with annotated genes: Cell cycle organisation > DNA replication > maturation > ribonuclease H2 complex (4); Cell cycle organisation > DNA replication > maturation > flap structure-specific endonuclease (FEN1) (2); Cell cycle organisation > DNA replication > maturation > DNA ligase (LIG1) (1); Cell cycle organisation > DNA replication > maturation > auxiliary factor (JHS1/DNA2) (1)
